Organism: Populus trichocarpa
Source: PlantGSEA

Genes (1):
Potri.009G125100

Gene set: KEGG_ALDOSE-6-PHOSPHATE_REDUCTASE_(NADPH2)
aldose-6-phosphate reductase (NADPH2)
